One subsystem of Gut microbiome atlas model msp_0363, a genome-scale metabolic model of Bacteroides cutis (metagenomic species pangenome msp_0363): 15 reactions.
The model file names no subsystems; reactions are grouped by the subsystem or pathway that their identifiers have in BiGG, VMH, KEGG or MetaCyc, so a group may be only a fragment of its pathway.

- H2O + 2 NAD + UDP-glucose -> 2 NADH + 3 H+ + UDPglucuronate in the cytosol. UDPglucose:NAD+ oxidoreductase (EC 1.1.1.22), no gene assigned.
- NADP + Xylose <-> NADPH + H+ + D-Xylonolactone in the cytosol. D-xylose:NADP+ 1-oxidoreductase (EC 1.1.1.179), no gene assigned.
- Xylose <-> D-Lyxulose in the cytosol. D-Xylose ketol-isomerase (EC 5.3.1.5), no gene assigned.
- ATP + D-Lyxulose -> ADP + D-Xylulose5-phosphate in the cytosol. ATP:D-xylulose 5-phosphotransferase (EC 2.7.1.17), no gene assigned.
- D-Altronate -> H2O + 2-keto-3-deoxygluconate in the cytosol. D-Altronate hydro-lyase (EC 4.2.1.7), no gene assigned.
- NADH + H+ + L-Arabinose -> NAD + L-Lyxitol in the cytosol. L-Arabitol:NAD+ 1-oxidoreductase (EC 1.1.1.21), no gene assigned.
- NADPH + H+ + L-Arabinose -> NADP + L-Lyxitol in the cytosol. L-Arabitol:NADP+ 1-oxidoreductase (EC 1.1.1.21), no gene assigned.
- NAD + D-Altronate <-> NADH + H+ + D-Tagaturonate in the cytosol. D-Altronate:NAD+ 3-oxidoreductase (EC 1.1.1.58), no gene assigned.
- D-Galacturonate <-> D-Tagaturonate in the cytosol. D-Galacturonate ketol-isomerase (EC 5.3.1.12), no gene assigned.
- 5-Dehydro-4-deoxy-D-glucuronate <-> 2,5-Diketo-3-deoxy-D-gluconate in the cytosol. 5-Dehydro-4-deoxy-D-glucuronate ketol-isomerase (EC 5.3.1.17), no gene assigned.
- NADH + H+ + 2,5-Diketo-3-deoxy-D-gluconate -> NAD + 2-keto-3-deoxygluconate in the cytosol. 2-Dehydro-3-deoxy-D-gluconate:NAD+ 5-oxidoreductase (EC 1.1.1.125, 1.1.1.127), no gene assigned.
- D-Mannonate -> H2O + 2-keto-3-deoxygluconate in the cytosol. D-mannonate hydro-lyase (EC 4.2.1.8), no gene assigned.
- H2O + Digalacturonate -> 2 D-Galacturonate in the cytosol. rxn05122 (EC 3.2.1.67), no gene assigned.
- H2O + Glucuronide -> Alcohol + Glucuronate in the cytosol. beta-D-Glucuronoside glucuronosohydrolase (EC 3.2.1.31), no gene assigned.
- Glucuronate <-> D-Fructuronate in the cytosol. D-Glucuronate ketol-isomerase (EC 5.3.1.12), no gene assigned.

Subsystem: Pentose and glucuronate interconversions